One subsystem of Gut microbiome atlas model msp_0355, a genome-scale metabolic model of unclassified Bacteroides (metagenomic species pangenome msp_0355): 10 reactions.
The model file names no subsystems; reactions are grouped by the subsystem or pathway that their identifiers have in BiGG, VMH, KEGG or MetaCyc, so a group may be only a fragment of its pathway.

reaction | equation | compartment | EC | gene rule | PMID
butyraldehyde:NAD+ oxidoreductase (CoA-acetylating) | NAD + CoA + Butanal -> NADH + H+ + Butyryl-CoA | cytosol | 1.2.1.10, 1.2.1.57 | - | -
Butanoyl-CoA:orthophosphate butanoyltransferase | Phosphate + H+ + Butyryl-CoA <-> CoA + Butanoylphosphate | cytosol | 2.3.1.19 | - | -
ATP:butyrate 1-phosphotransferase | ADP + Butanoylphosphate -> ATP + H+ + Butyrate | cytosol | 2.7.2.7 | - | -
Butanoyl-CoA:acetate CoA-transferase | Acetate + Butyryl-CoA -> Acetyl-CoA + Butyrate | cytosol | 2.8.3.8 | - | -
(E)-Glutaconate CoA-transferase | Acetyl-CoA + 2-Hydroxyglutarate <-> Acetate + 2-Hydroxyglutaryl-CoA | cytosol | 2.8.3.12 | - | -
acetyl-CoA: 4-hydroxybutanoate CoA transferase | Acetyl-CoA + 4-Hydroxybutanoate <-> Acetate + 4-Hydroxybutyryl-CoA | cytosol | 2.8.3.- | - | -
4-hydroxybutyryl-CoA dehydratase | 4-Hydroxybutyryl-CoA <-> H2O + 3-Butenoyl-CoA | cytosol | 4.2.1.120 | - | -
Vinylacetyl-CoA delta3-delta2-isomerase | 3-Butenoyl-CoA <-> Crotonyl-CoA | cytosol | 5.3.3.3 | - | -
4-Hydroxybutanoate:NAD+ oxidoreductase | NADH + H+ + 4-Oxobutanoate -> NAD + 4-Hydroxybutanoate | cytosol | 1.1.1.61 | - | -
Acetoin:NAD+ oxidoreductase | NADH + H+ + DTYL -> NAD + ACTN | cytosol | 1.1.1.5, 1.1.1.4 | - | -

Subsystem: Butanoate metabolism